Organism: Ovis aries

Ligands in cell-cell communication lists:
- FGF1 (Fibroblast growth factor 1): listed by ConnectomeDB2025; inferred from the human pair; PMID 29812912
- FGF2 (Fibroblast growth factor 2): listed by ConnectomeDB2025; inferred from the human pair; PMID 23124902
- HSPG2: listed by ConnectomeDB2025; inferred from the human pair; PMID 29462330

Receptor: CSPG4